Organism: Actinidia chinensis
Source: MapMan bin assignment (PLAZA 5.0)

Subgroup 1 (1):
Actinidia23142

Subgroup 2 (1):
Actinidia25892

MapMan bin: Protein homeostasis > ubiquitin-proteasome system > ubiquitin-fold protein deconjugation > ubiquitin deconjugation > UCH deubiquitinase activities
Identifier: 19.2.3.1.3
Parent bin: Protein homeostasis > ubiquitin-proteasome system > ubiquitin-fold protein deconjugation > ubiquitin deconjugation
Child terms with annotated genes: Protein homeostasis > ubiquitin-proteasome system > ubiquitin-fold protein deconjugation > ubiquitin deconjugation > UCH deubiquitinase activities > deubiquitinase (UCH1/2) (1); Protein homeostasis > ubiquitin-proteasome system > ubiquitin-fold protein deconjugation > ubiquitin deconjugation > UCH deubiquitinase activities > deubiquitinase (UCH3) (1)
